Organism: Levilactobacillus acidifarinae DSM 19394 = JCM 15949. Proteins placed by automatic annotation (unreviewed entries).

Sub-pathway: sn-glycerol 3-phosphate from glycerol
Step 1 of 1: glycerol kinase (EC 2.7.1.30). Genes: glpK (FD25_GL000356, A0A0R1LF51), glpK (FD25_GL002118, A0A0R1LTY0)
  glycerol + ATP = sn-glycerol 3-phosphate + ADP + H(+) [RHEA:21644]

Pathway: glycerol degradation via glycerol kinase pathway (polyol metabolism) in Levilactobacillus acidifarinae DSM 19394 = JCM 15949.
